Erwinia pyrifoliae DSM 12163

Carbohydrate-active enzymes of this genome, by CAZy family (locus or protein name [GenBank protein]).
Taxonomy ID: 644651
Lineage: cellular organisms; Bacteria; Pseudomonadati; Pseudomonadota; Gammaproteobacteria; Enterobacterales; Erwiniaceae; Erwinia; Erwinia pyrifoliae
Glycoside Hydrolases (GH) in 34 proteins; GlycosylTransferases (GT) in 45 proteins; Polysaccharide Lyases (PL) in 1 proteins; Carbohydrate Esterases (CE) in 3 proteins; Auxiliary Activitys (AA) in 1 proteins; Carbohydrate-Binding Modules (CBM) in 6 proteins

GH1
  EPYR_03370 (BglA) [CAY75750.1]
GH2
  EPYR_02922 (fragment) [CAY75302.1]
GH3
  EPYR_02295 (YcfO) [CAY74675.1]
  EPYR_02567 [CAY74947.1]
GH8
  EPYR_03870 (CelA) [CAY76250.1]
GH13
  EPYR_01851 (MalL) [CAY74231.1]
  EPYR_01608 (AmyA) [CAY73988.1]
GH19
  EPYR_01889 [CAY74269.1]
  EPYR_04035 [CAY76369.1]
  EPYR_04028 [CAY76413.1]
GH20
  EPYR_00390 (NahA) [CAY72694.1]
GH23
  EPYR_01076 (YfhD) [CAY73456.1]
  EPYR_02177 (MltE) [CAY74557.1]
  EPYR_00715 (SlT) [CAY73086.1]
  EPYR_03240 (MltC) [CAY75620.1]
GH23+CBM50+CBM50
  EPYR_03000 (MltD) [CAY75380.1]
GH24
  EPYR_00623 (NucD) [CAY72987.1]
GH28
  EPYR_01578 (PglA) [CAY73958.1]
GH32
  EPYR_02118 (ScrB) [CAY74498.1]
  EPYR_01925 (ScrB) [CAY74305.1]
GH37
  EPYR_03497 (TreF) [CAY75877.1]
  EPYR_02175 (TreA) [CAY74555.1]
GH43
  EPYR_00829 (Abf2) [CAY73209.1]
GH73
  EPYR_01017 (FlgJ) [CAY73397.1]
  EPYR_02325 (FlgJ) [CAY74705.1]
GH77
  EPYR_03699 (MalQ) [CAY76079.1]
GH102
  EPYR_03094 (MltA) [CAY75474.1]
GH103
  EPYR_03035 (MltB) [CAY75415.1]
GH108
  EPYR_00675 [CAY73042.1]
GH186
  EPYR_02358 (MdoG) [CAY74738.1]
  EPYR_01357 (YdcG) [CAY73737.1]
GHnc
  EPYR_02307 (YceG) [CAY74687.1]
GT2
  EPYR_02357 (MdoH) [CAY74737.1]
  EPYR_03874 (BcsA) [CAY76254.1]
  EPYR_02727 (YfbF) [CAY75107.1]
  EPYR_00154 (WabM) [CAY72446.1]
  EPYR_00086 (KdtX) [CAY72378.1]
  EPYR_01486 (WceM) [CAY73866.1]
  EPYR_00094 (WabM) [CAY72386.1]
  EPYR_01483 (WceB) [CAY73863.1]
  EPYR_01500 [CAY73880.1]
GT4
  EPYR_01489 (WceK) [CAY73869.1]
  EPYR_01501 [CAY73881.1]
  EPYR_01485 (WceN) [CAY73865.1]
  EPYR_00090 (WaaG) [CAY72382.1]
  EPYR_00089 (WalW) [CAY72381.1]
  EPYR_00096 [CAY72388.1]
GT5
  EPYR_03715 (GlgA) [CAY76095.1]
GT8
  EPYR_01580 [CAY73960.1]
GT9
  EPYR_00098 (WaaF) [CAY72390.1]
  EPYR_00088 (WaaQ) [CAY72380.1]
  EPYR_00091 (WaaQ) [CAY72383.1]
  EPYR_00097 (WaaC) [CAY72389.1]
  EPYR_00093 (Waaf2) [CAY72385.1]
GT19
  EPYR_00931 (LpxB) [CAY73311.1]
GT20
  EPYR_01360 [CAY73740.1]
  EPYR_01649 (OtsA) [CAY74029.1]
GT26
  EPYR_00205 (WecG) [CAY72497.1]
GT28
  EPYR_00786 (MurG) [CAY73163.1]
GT30
  EPYR_00087 (KdtA) [CAY72379.1]
GT35
  EPYR_03700 (MalP) [CAY76080.1]
  EPYR_03714 (short fragment) [CAY76094.1]
GT41
  EPYR_00997 [CAY73377.1]
GT51
  EPYR_00337 (MtgA) [CAY72639.1]
  EPYR_00898 (MrcB) [CAY73278.1]
  EPYR_03680 (MrcA) [CAY76060.1]
GT56
  EPYR_00203 (WecF) [CAY72495.1]
GT81
  EPYR_02288 (WcaA) [CAY74668.1]
GT83
  EPYR_02724 (YfbI) [CAY75104.1]
GT107+GT107
  EPYR_01030 (KpsC) [CAY73410.1]
GT111+GT8
  EPYR_01498 [CAY73878.1]
GT119
  EPYR_00785 (FtsW) [CAY73162.1]
  EPYR_02693 (RodA) [CAY75073.1]
GT120
  EPYR_00204 (WzY) [CAY72496.1]
GT121
  EPYR_00095 (WaaL) [CAY72387.1]
GT122
  EPYR_01484 (WceL) [CAY73864.1]
PL3
  EPYR_03314 (HrpW) [CAY75694.1]
CE4
  EPYR_02991 [CAY75371.1]
CE9
  EPYR_02669 (NagA) [CAY75049.1]
CE11
  EPYR_00792 (LpxC) [CAY73169.1]
AA10+CBM73
  EPYR_00799 (ChB) [CAY73176.1]
CBM5
  EPYR_00550 [CAY72906.1]
CBM48+GH13
  EPYR_03717 (GlgX) [CAY76097.1]
CBM50+CBM50
  EPYR_00519 (AmiB) [CAY72874.1]
CBMnc+GH13
  EPYR_03718 (GlgB) [CAY76098.1]